7,8-dihydroneopterin triphosphate biosynthesis in Streptomyces griseoloalbus

Class: Cofactor biosynthesis. Proteins placed by automatic annotation (unreviewed entries).

Sub-pathway: 7,8-dihydroneopterin triphosphate from GTP
Step 1 of 1: GTP cyclohydrolase I (EC 3.5.4.16). Genes: folE (FHS32_005329, A0A7W8FBQ2)
  GTP + H2O = 7,8-dihydroneopterin 3'-triphosphate + formate + H(+) [RHEA:17473]
